Organism: Magnolia biondii
Source: MapMan bin assignment (PLAZA 5.0)

Genes assigned to this bin (1):
- MBI16_g23888_MAGBIO

MapMan bin: External stimuli response > virus > tobamovirus multiplication > small GTPase (ARL8)
Identifier: 26.11.2.4
Parent bin: External stimuli response > virus > tobamovirus multiplication
